UMP biosynthesis via salvage pathway in Saccharothrix saharensis

Class: Pyrimidine metabolism. Proteins placed by automatic annotation (unreviewed entries).

Sub-pathway: UMP from uracil
Step 1 of 1: uracil phosphoribosyltransferase (EC 2.4.2.9). Genes: upp (FHX81_5116, A0A543JIN8)
  UMP + diphosphate = 5-phospho-alpha-D-ribose 1-diphosphate + uracil [RHEA:13017]
